Organism: Salmo salar. Proteins placed by automatic annotation (unreviewed entries).

Sub-pathway: dTMP from thymine
Step 1 of 2: thymidine phosphorylase (EC 2.4.2.4); pyrimidine-nucleoside phosphorylase (EC 2.4.2.2). Genes: TYPH (B5X3F7)
  thymidine + phosphate = 2-deoxy-alpha-D-ribose 1-phosphate + thymine [RHEA:16037]

Not placed at a step:
Other members. Genes: typh (A0A1S2X4W1)

Pathway: dTMP biosynthesis via salvage pathway (pyrimidine metabolism) in Salmo salar.
